Organism: Pseudomonas saponiphila. Proteins placed by automatic annotation (unreviewed entries).

Other members. Genes: lspA (SAMN05216178_0704, A0A1H4JSQ4)

Pathway: lipoprotein biosynthesis (signal peptide cleavage) (protein modification) in Pseudomonas saponiphila.
